Organism: Davidia involucrata
Source: MapMan bin assignment (PLAZA 5.0)

Component (1):
Dinv13883

Component (1):
Dinv34507

Component (1):
Dinv28932

MapMan bin: Coenzyme metabolism > iron-sulfur cluster assembly machinery > plastidial SUF system > assembly phase > SUF-BCD scaffold complex
Identifier: 7.11.1.1.1
Parent bin: Coenzyme metabolism > iron-sulfur cluster assembly machinery > plastidial SUF system > assembly phase
Child terms with annotated genes: Coenzyme metabolism > iron-sulfur cluster assembly machinery > plastidial SUF system > assembly phase > SUF-BCD scaffold complex > component SUF-B (1); Coenzyme metabolism > iron-sulfur cluster assembly machinery > plastidial SUF system > assembly phase > SUF-BCD scaffold complex > component SUF-C (1); Coenzyme metabolism > iron-sulfur cluster assembly machinery > plastidial SUF system > assembly phase > SUF-BCD scaffold complex > component SUF-D (1)
